Organism: Chenopodium quinoa
Source: MapMan bin assignment (MapMan store resource 546)

HAT histone acetyltransferase module (12):
aur62003037-ra, aur62011952-ra, aur62041236-ra, aur62032265-ra, aur62007843-ra, aur62042078-ra, aur62012830-ra, aur62009765-ra, aur62043603-ra, aur62033204-ra, aur62021827-ra, aur62039212-ra

DUB histone deubiquitinating module (5):
aur62002337-ra aur62017824-ra aur62023851-ra aur62024790-ra aur62032431-ra

SPT recruitment module (12):
aur62009923-ra, aur62001442-ra, aur62040262-ra, aur62029462-ra, aur62009068-ra, aur62003370-ra, aur62011833-ra, aur62003985-ra, aur62002404-ra, aur62020600-ra, aur62024675-ra, aur62023793-ra

Component CHR5 (2):
aur62000174-ra, aur62039837-ra

MapMan bin: RNA biosynthesis > RNA polymerase II-dependent transcription > transcription co-activation > SAGA complex
Identifier: 15.3.4.3
Parent bin: RNA biosynthesis > RNA polymerase II-dependent transcription > transcription co-activation
Child terms with annotated genes: RNA biosynthesis > RNA polymerase II-dependent transcription > transcription co-activation > SAGA complex > HAT histone acetyltransferase module (12); RNA biosynthesis > RNA polymerase II-dependent transcription > transcription co-activation > SAGA complex > DUB histone deubiquitinating module (5); RNA biosynthesis > RNA polymerase II-dependent transcription > transcription co-activation > SAGA complex > SPT recruitment module (12); RNA biosynthesis > RNA polymerase II-dependent transcription > transcription co-activation > SAGA complex > component CHR5 (2)
